Lactobacillus helsingborgensis strain Bma5 (Tjmoutinho/Lactobacillus): Fatty acid elongation
Organism: Lactobacillus helsingborgensis
6 reactions and 1 gene.
The model file names no subsystems; reactions are grouped by the subsystem or pathway that their identifiers have in BiGG, VMH, KEGG or MetaCyc, so a group may be only a fragment of its pathway.

reaction | equation | compartment | EC | gene rule | PMID
Hexanoyl-CoA:acetyl-CoA C-acyltransferase | Acetyl-CoA + Hexanoyl-CoA <-> CoA + 3-Oxooctanoyl-CoA | cytosol | 2.3.1.16 | 1218494_._3_._peg_._671 | -
Octanoyl-CoA:acetyl-CoA C-acyltransferase | Acetyl-CoA + Octanoyl-CoA <-> CoA + 3-Oxodecanoyl-CoA | cytosol | 2.3.1.16 | 1218494_._3_._peg_._671 | -
myristoyl-CoA:acetylCoA C-myristoyltransferase | Acetyl-CoA + Myristoyl-CoA <-> CoA + 3-Oxopalmitoyl-CoA | cytosol | 2.3.1.155, 2.3.1.16 | 1218494_._3_._peg_._671 | -
Decanoyl-CoA:acetyl-CoA C-acyltransferase | Acetyl-CoA + Decanoyl-CoA <-> CoA + 3-Oxododecanoyl-CoA | cytosol | 2.3.1.16 | 1218494_._3_._peg_._671 | -
butanoyl-CoA:acetyl-CoA C-butanoyltransferase | Acetyl-CoA + Butyryl-CoA <-> CoA + 3-Oxohexanoyl-CoA | cytosol | 2.3.1.16, 2.3.1.9 | 1218494_._3_._peg_._671 or 1218494_._3_._peg_._671 | -
Lauroyl-CoA:acetyl-CoA C-acyltransferase | Acetyl-CoA + Lauroyl-CoA <-> CoA + 3-Oxotetradecanoyl-CoA | cytosol | 2.3.1.16 | 1218494_._3_._peg_._671 | -